A KEGG organism pathway
Organism: Thermus aquaticus (Prokaryotes > Bacteria > Deinococcota > Thermus)
Derived from the reference map by orthology, which does not show that the pathway is active here.

Reactions:
* 1-Acyl-sn-glycerol 3-phosphate => Phosphatidate. Phosphatidate + CoA <=> 1-Acyl-sn-glycerol 3-phosphate + Acyl-CoA (R02241, EC 2.3.1.51). Catalysed by 1-acyl-sn-glycerol-3-phosphate acyltransferase: TO73_1253, TO73_1926.
* Glycerol => sn-Glycerol 3-phosphate. ATP + Glycerol <=> ADP + sn-Glycerol 3-phosphate (R00847, EC 2.7.1.30). Catalysed by glycerol kinase: TO73_1797.
* Acyl phosphate + sn-Glycerol 3-phosphate => 1-Acyl-sn-glycerol 3-phosphate. Acyl phosphate + sn-Glycerol 3-phosphate <=> 1-Acyl-sn-glycerol 3-phosphate + Orthophosphate (R12241, EC 2.3.1.275). Catalysed by acyl phosphate:glycerol-3-phosphate acyltransferase: TO73_0724, TO73_1329.
* 1,2-Diacyl-sn-glycerol => Phosphatidate. ATP + 1,2-Diacyl-sn-glycerol <=> ADP + Phosphatidate (R02240, EC 2.7.1.107). Catalysed by diacylglycerol kinase (ATP): TO73_0705.
* 1,2-Diacyl-sn-glycerol => 1,2-Diacyl-3-alpha-D-glucosyl-sn-glycerol. UDP-glucose + 1,2-Diacyl-sn-glycerol <=> UDP + 1,2-Diacyl-3-alpha-D-glucosyl-sn-glycerol (R10850, EC 2.4.1.337). Catalysed by 1,2-diacylglycerol 3-alpha-glucosyltransferase: TO73_1068.
* D-Glycerate => 2-Phospho-D-glycerate. D-Glycerate + ATP <=> 2-Phospho-D-glycerate + ADP (R08572, EC 2.7.1.165). Catalysed by glycerate 2-kinase: TO73_1834.
* Acyl-[acyl-carrier protein] => Acyl phosphate. Acyl-[acyl-carrier protein] + Orthophosphate <=> Acyl phosphate + Acyl-carrier protein (R12240, EC 2.3.1.274). Catalysed by phosphate acyltransferase: TO73_0268.

This pathway is Glycerolipid metabolism - Thermus aquaticus.
KEGG pathway taq00561
Class: Metabolism > Lipid metabolism
